Methionine Metabolism in Gorillibacterium massiliense G5
Subsystem of EMBL GEMs Gorillibacterium massiliense G5, a genome-scale metabolic model of Gorillibacterium massiliense G5. It holds 15 reactions and 9 genes.
The model file names no subsystems; reactions are grouped by the subsystem or pathway that their identifiers have in BiGG, VMH, KEGG or MetaCyc, so a group may be only a fragment of its pathway.

reaction | equation | compartment | EC | gene rule | PMID
Adenosylhomocysteinase | S-Adenosyl-L-homocysteine + H2O <-> Adenosine + L-Homocysteine | cytosol | 3.3.1.1 | WP_040948418.1 | -
Methionine synthase | 5-Methyltetrahydrofolate + L-Homocysteine -> H+ + L-Methionine + 5,6,7,8-Tetrahydrofolate | cytosol | 2.1.1.13 | WP_040948877.1 | -
Methionine adenosyltransferase | ATP + H2O + L-Methionine -> S-Adenosyl-L-methionine + Phosphate + Diphosphate | cytosol | 2.5.1.6 | WP_040952387.1 | -
Methionine g lyase | H2O + L-Methionine -> 2-Oxobutanoate + Ammonium + Methanethiol | cytosol | 4.4.1.11 | WP_040949255.1 | -
S-adenosylhomocysteine nucleosidase | S-Adenosyl-L-homocysteine + H2O -> Adenine + S-Ribosyl-L-homocysteine | cytosol | 3.2.2.9 | WP_052339169.1 | -
Homoserine O trans acetylase | Acetyl-CoA + L-Homoserine <-> Coenzyme A + O Acetyl L homoserine | cytosol | 2.3.1.31 | WP_040948310.1 or WP_040950351.1 | -
O acetylhomoserine  thiol  lyase | Hydrogen sulfide + O Acetyl L homoserine -> Acetate + H+ + L-Homocysteine | cytosol | 2.5.1.49 | WP_040948310.1 or WP_040950350.1 | -
Metb1 | L-Cysteine + O Acetyl L homoserine -> Acetate + L-Cystathionine + H+ | cytosol | 2.5.1.48 | WP_040950350.1 | -
Cystathionine g lyase | L-Cystathionine + H2O -> 2-Oxobutanoate + L-Cysteine + Ammonium | cytosol | 4.4.1.1 | WP_040950350.1 | -
O-succinylhomoserine lyase (L-cysteine) | L-Cysteine + O-Succinyl-L-homoserine -> L-Cystathionine + H+ + Succinate | cytosol | 2.5.1.48 | WP_040950350.1 | -
Cystathionine b-lyase | L-Cystathionine + H2O -> L-Homocysteine + Ammonium + Pyruvate | cytosol | 4.4.1.8 | WP_040950349.1 or WP_040950350.1 | -
Homoserine O-succinyltransferase | L-Homoserine + Succinyl-CoA -> Coenzyme A + O-Succinyl-L-homoserine | cytosol | 2.3.1.46 | WP_040950351.1 | -
O succinylhomoserine lyase  H2S | Hydrogen sulfide + O-Succinyl-L-homoserine -> L-Homocysteine + Succinate | cytosol | 2.5.1.-, 2.5.1.48 | WP_040950350.1 | -
O-succinylhomoserine lyase (H2S) | Hydrogen sulfide + O-Succinyl-L-homoserine -> H+ + L-Homocysteine + Succinate | cytosol | 2.5.1.48 | WP_040948310.1 or WP_040950350.1 | -
O succinylhomoserine lyase  elimination   reversible | H2O + O-Succinyl-L-homoserine -> 2-Oxobutanoate + H+ + Ammonium + Succinate | cytosol | 4.2.99.9 | WP_040950350.1 | -